A KEGG organism pathway
Organism: Antennarius striatus (striated frogfish) (Eukaryotes > Animals > Fishes > other Teleostei)
The steps and any description are KEGG's general ones. This genome's genes are matched to them by orthology.

Genes:
* ide (137603284): (RefSeq) insulin-degrading enzyme isoform X1 [K01408; EC 3.4.24.56]
* 137603023: tumor necrosis factor receptor superfamily member 14 [K05152]
* nectin1b (137596908): poliovirus receptor-related protein 1 [K06081]
* nectin1a (137606686): poliovirus receptor-related protein 1 [K06081]
* 137595968: integrin alpha 5 [K06484]
* itga5 (137605372): integrin alpha 5 [K06484]
* 137588187: integrin beta 3 [K06493]
* itgb3a (137609473): integrin beta 3 [K06493]
* 137601293: poliovirus receptor-related protein 2 [K06531]
* igf2r (137613385): insulin-like growth factor 2 receptor [K06564]

This pathway is Virion - Herpesvirus - Antennarius striatus (striated frogfish).
KEGG pathway astr03266
Class: Genetic Information Processing > Information processing in viruses
